Organism: Peronospora effusa. Proteins placed by automatic annotation (unreviewed entries).

Sub-pathway: dUMP from dCTP (dUTP route)
Step 2 of 2: dUTP diphosphatase (EC 3.6.1.23). Genes: DD238_003199 (A0A3M6VP36)
  dUTP + H2O = dUMP + diphosphate + H(+) [RHEA:10248]

Pathway: dUMP biosynthesis (pyrimidine metabolism) in Peronospora effusa.
